Organism: Yersinia pestis CO92
Source: YPES214092Cyc 21.5 (computationally predicted pathway/genome database)

Reaction steps:
1. 2 H+ [in] + a menaquinone + formate [out] => a menaquinol + H+ [out] + CO2 [out] (EC 1.1.5.6)
   enzyme: formate dehydrogenase-O iron-sulfur subunit, encoded by fdoH (YPO4057)
   enzyme: formate dehydrogenase-O subunit gamma, encoded by fdoI (YPO4056)
2. a menaquinol + dimethyl sulfoxide [out] => a menaquinone + H2O [out] + dimethyl sulfide [out] (EC 1.8.5.3)
   enzyme: anaerobic dimethyl sulfoxide reductase subunit B, encoded by dmsB (YPO3324)
   enzyme: dimethyl sulfoxide reductase subunit A, encoded by dmsA (YPO2965)
   enzyme: anaerobic dimethyl sulfoxide reductase subunit A, encoded by dmsA (YPO3325)
   enzyme: dimethyl sulfoxide reductase subunit C, encoded by dmsC (YPO2967)
   enzyme: dimethyl sulfoxide reductase subunit B, encoded by dmsB (YPO2966)
   enzyme: anaerobic dimethyl sulfoxide reductase subunit C, encoded by dmsC (YPO3323)

Genes (8): fdxH, fdoI, YPO_RS17580, YPO_RS15775, dmsA, YPO_RS15785, YPO_RS15780, YPO_RS17575

Pathway name: formate to dimethyl sulfoxide electron transfer

Identifier: PWY0-1356
Pathway class: Anaerobic Respiration; Electron Transfer
Evidence: computational
